7,8-dihydroneopterin triphosphate biosynthesis in Kolteria novifilia

Class: Cofactor biosynthesis. Proteins placed by automatic annotation (unreviewed entries).

Sub-pathway: 7,8-dihydroneopterin triphosphate from GTP
Step 1 of 1: GTP cyclohydrolase I (EC 3.5.4.16). Genes: folE (Pan216_13780, A0A518B0N5)
  GTP + H2O = 7,8-dihydroneopterin 3'-triphosphate + formate + H(+) [RHEA:17473]
